Mismatch repair - Corynebacterium felinum
KEGG pathway cfeu03430
Organism: Corynebacterium felinum (Prokaryotes > Bacteria > Actinomycetota > Corynebacterium)
Derived from the reference map by orthology, which does not show that the pathway is active here.
Class: Genetic Information Processing > Replication and repair

DNA mismatch repair (MMR) is a highly conserved biological pathway that plays a key role in maintaining genomic stability. MMR corrects DNA mismatches generated during DNA replication, thereby preventing mutations from becoming permanent in dividing cells. MMR also suppresses homologous recombination and was recently shown to play a role in DNA damage signaling. Defects in MMR are associated with genome-wide instability, predisposition to certain types of cancer including HNPCC, resistance to certain chemotherapeutic agents, and abnormalities in meiosis and sterility in mammalian systems. The Escherichia coli MMR pathway has been extensively studied and is well characterized. In E. coli, the mismatch-activated MutS-MutL-ATP complex licenses MutH to incise the nearest unmethylated GATC sequence. UvrD and an exonuclease generate a gap. This gap is filled by pol III and DNA ligase. The GATC sites are then methylated by Dam. Several human MMR proteins have been identified based on their homology to E. coli MMR proteins. These include human homologs of MutS and MutL. Although E. coli MutS and MutL proteins are homodimers, human MutS and MutL homologs are heterodimers. The role of hemimethylated dGATC sites as a signal for strand discrimination is not conserved from E. coli to human. Human MMR is presumed to be nick-directed in vivo, and is thought to discriminate daughter and template strands using a strand-specific nick.

## Genes
* ligA (CFELI_05400): DNA ligase [K01972; EC 6.5.1.2]
* dnaE2 (CFELI_09170): DNA polymerase III subunit alpha [K02337; EC 2.7.7.7]
* dnaN (CFELI_00010): DNA polymerase III subunit beta [K02338; EC 2.7.7.7]
* CFELI_10785: hypothetical protein [K02340; EC 2.7.7.7]
* dnaX2 (CFELI_01050): DNA polymerase III subunit tau [K02341; EC 2.7.7.7]
* CFELI_00955: DNA polymerase III subunit epsilon [K02342; EC 2.7.7.7]
* CFELI_05395: DNA polymerase III subunit epsilon [K02342; EC 2.7.7.7]
* polC1 (CFELI_05655): DNA polymerase III PolC-type [K02342; EC 2.7.7.7]
* polC2 (CFELI_09115): DNA polymerase III PolC-type [K02342; EC 2.7.7.7]
* dnaX1 (CFELI_00920): DNA polymerase III subunit tau [K02343; EC 2.7.7.7]
* xseA (CFELI_04565): Exodeoxyribonuclease 7 large subunit [K03601; EC 3.1.11.6]
* CFELI_04560: exodeoxyribonuclease VII small subunit [K03602; EC 3.1.11.6]
* pcrA (CFELI_03315): ATP-dependent DNA helicase PcrA [K03657; EC 5.6.2.4]
* uvrD1 (CFELI_03330): ATP-dependent DNA helicase UvrD2 [K03657; EC 5.6.2.4]
* uvrD2 (CFELI_03825): ATP-dependent DNA helicase UvrD1 [K03657; EC 5.6.2.4]
